Pentose phosphate pathway in Microstroma glucosiphilum

Class: Carbohydrate degradation. Proteins placed by automatic annotation (unreviewed entries).

Sub-pathway: D-ribose 5-phosphate from D-ribulose 5-phosphate (non-oxidative stage)
Step 1 of 1: ribose-5-phosphate isomerase (EC 5.3.1.6). Genes: BCV69DRAFT_303221 (A0A316U1W1)
  aldehydo-D-ribose 5-phosphate = D-ribulose 5-phosphate [RHEA:14657]

Sub-pathway: D-glyceraldehyde 3-phosphate and beta-D-fructose 6-phosphate from D-ribose 5-phosphate and D-xylulose 5-phosphate (non-oxidative stage)
Step 2 of 3: transaldolase (EC 2.2.1.2). Genes: BCV69DRAFT_280675 (A0A316UCV5)
  D-sedoheptulose 7-phosphate + D-glyceraldehyde 3-phosphate = D-erythrose 4-phosphate + beta-D-fructose 6-phosphate [RHEA:17053]

Sub-pathway: D-ribulose 5-phosphate from D-glucose 6-phosphate (oxidative stage)
Step 1 of 3: glucose-6-phosphate dehydrogenase (NADP(+)) (EC 1.1.1.49); glucose-6-phosphate dehydrogenase [NAD(P)(+)] (EC 1.1.1.363). Genes: BCV69DRAFT_284897 (A0A316TZE1)
  D-glucose 6-phosphate + NADP(+) = 6-phospho-D-glucono-1,5-lactone + NADPH + H(+) [RHEA:15841]
Step 2 of 3: 6-phosphogluconolactonase (EC 3.1.1.31). Genes: BCV69DRAFT_292905 (A0A316UB66)
  6-phospho-D-glucono-1,5-lactone + H2O = 6-phospho-D-gluconate + H(+) [RHEA:12556]
Step 3 of 3: phosphogluconate dehydrogenase (NADP(+)-dependent, decarboxylating) (EC 1.1.1.44). Genes: BCV69DRAFT_280067 (A0A316UG41)
  6-phospho-D-gluconate + NADP(+) = D-ribulose 5-phosphate + CO2 + NADPH [RHEA:10116]

Sub-pathway: D-xylulose 5-phosphate from D-ribulose 5-phosphate (non-oxidative stage)
Step 1 of 1: ribulose-phosphate 3-epimerase (EC 5.1.3.1). Genes: BCV69DRAFT_280329 (A0A316UHQ9)
  D-ribulose 5-phosphate = D-xylulose 5-phosphate [RHEA:13677]
